One subsystem of AGORA2 Clostridium ihumii AP5, a genome-scale metabolic model of Clostridium ihumii AP5, version 2.01: 15 reactions and 21 genes.

reaction | equation | compartment | EC | gene rule | PMID
aspartate-semialdehyde dehydrogenase | L-Aspartate 4-semialdehyde + NADP+ + phosphate <=> 4-Phospho-L-aspartate + H+ + NADPH | cytosol | 1.2.1.11 | BN346_RS16925 | -
aspartate kinase | L-aspartate + ATP <=> 4-Phospho-L-aspartate + ADP | cytosol | 2.7.2.4 | BN346_RS01665 | -
3-Phospho-D-glycerateNAD+ 2-oxidoreductase | 3-Phospho-D-glycerate + NAD+ <=> 3-phosphonatooxypyruvate(3-) + H+ + NADH | cytosol | 1.1.1.95 | BN346_RS20215 or BN346_RS17985 or BN346_RS03805 | -
Phosphoserine Phosphatase (L-Serine) | H2O + O-Phospho-L-serine => phosphate + L-serine | cytosol | 3.1.3.3 | BN346_RS08395 or BN346_RS14250 | -
glycine hydroxymethyltransferase | L-serine + 5,6,7,8-Tetrahydrofolate => Glycine + H2O + 5,10-Methylenetetrahydrofolate | cytosol | - | BN346_RS17515 | -
glycine-cleavage complex | Glycine + H+ + Lipoylprotein => S-Aminomethyldihydrolipoylprotein + CO2 | cytosol | 1.4.4.2 | BN346_RS16245 or BN346_RS16240 | -
glycine cleavage complex | S-Aminomethyldihydrolipoylprotein + 5,6,7,8-Tetrahydrofolate => Dihydrolipolprotein + 5,10-Methylenetetrahydrofolate + Ammonium | cytosol | 2.1.2.10 | BN346_RS16230 and BN346_RS16235 | -
glycine-cleavage complex | Dihydrolipolprotein + NAD+ => H+ + Lipoylprotein + NADH | cytosol | 1.8.1.4 | BN346_RS16250 or (BN346_RS16235 and unknown gene) or (BN346_RS16235 and BN346_RS16240 and BN346_RS16245) | -
glycine C-acetyltransferase | Acetyl-CoA + Glycine <=> L-2-amino-3-oxobutanoic acid + CoA | cytosol | 2.3.1.29 | BN346_RS07630 | -
Threonine Aldolase | L-threonine <=> Acetaldehyde + Glycine | cytosol | 4.1.2.5 | BN346_RS08335 | -
serine-pyruvate aminotransferase | Pyruvate + L-serine <=> L-alanine + 3-hydroxypyruvate | cytosol | 2.6.1.51 | (BN346_RS03870 or BN346_RS20210) and unknown gene | -
sarcosine oxidase | H2O + O2 + Sarcosine => formaldehyde + Glycine + Hydrogen peroxide | cytosol | 1.5.3.1 | unknown gene and BN346_RS07610 | -
d_Serine deaminase | D-serine => Ammonium + Pyruvate | cytosol | 4.3.1.18 | BN346_RS08090 | -
L-threonine dehydrogenase | NAD+ + L-threonine => L-2-amino-3-oxobutanoic acid + H+ + NADH | cytosol | 1.1.1.103 | BN346_RS07635 | -
L-Threonine Deaminase | L-threonine => 2-Oxobutanoate + Ammonium | cytosol | 4.3.1.19 | BN346_RS01255 | -

Genes: BN346_RS16925, BN346_RS01665, BN346_RS16245, BN346_RS16240, BN346_RS16230, BN346_RS16235, BN346_RS16250, BN346_RS17515, BN346_RS07630, BN346_RS20215, BN346_RS17985, BN346_RS03805, BN346_RS08395, BN346_RS14250, BN346_RS07610, BN346_RS08090, BN346_RS03870, BN346_RS20210, BN346_RS08335, BN346_RS07635, BN346_RS01255

Subsystem: Glycine, serine, alanine, and threonine metabolism